Glycolysis / Gluconeogenesis - Mycolicibacterium doricum
KEGG pathway mdr00010
Organism: Mycolicibacterium doricum (Prokaryotes > Bacteria > Actinomycetota > Mycolicibacterium)
Genes are placed on KEGG's reference pathway by orthology. The organism may not use every step.
Class: Metabolism > Carbohydrate metabolism

## Glycolysis (Embden-Meyerhof pathway), glucose => pyruvate (module M00001, complete in this genome)
1. alpha-D-Glucose => alpha-D-Glucose 6-phosphate. Polyphosphate + alpha-D-Glucose <=> Polyphosphate + alpha-D-Glucose 6-phosphate (R02189, EC 2.7.1.63). Catalysed by polyphosphate glucokinase: MDOR_15440.
2. alpha-D-Glucose 6-phosphate <=> D-Fructose 6-phosphate (R13199, EC 5.3.1.9). Catalysed by glucose-6-phosphate isomerase: pgi (MDOR_30560).
3. D-Fructose 6-phosphate => D-Fructose 1,6-bisphosphate. ATP + D-Fructose 6-phosphate <=> ADP + D-Fructose 1,6-bisphosphate (R00756, EC 2.7.1.11). Catalysed by 6-phosphofructokinase 2: MDOR_25080; ATP-dependent phosphofructokinase / diphosphate-dependent phosphofructokinase: pfkA (MDOR_12890).
4. D-Fructose 1,6-bisphosphate <=> Glycerone phosphate + D-Glyceraldehyde 3-phosphate (R01068, EC 4.1.2.13). Catalysed by fructose-bisphosphate aldolase, class I: MDOR_20110; fructose-bisphosphate aldolase, class II: fbaA (MDOR_02150).
5. Glycerone phosphate <=> D-Glyceraldehyde 3-phosphate. D-Glyceraldehyde 3-phosphate <=> Glycerone phosphate (R01015, EC 5.3.1.1). Catalysed by triosephosphate isomerase (TIM): tpiA (MDOR_16840).
6. D-Glyceraldehyde 3-phosphate <=> 3-Phospho-D-glyceroyl phosphate. D-Glyceraldehyde 3-phosphate + Orthophosphate + NAD+ <=> 3-Phospho-D-glyceroyl phosphate + NADH + H+ (R01061, EC 1.2.1.12). Catalysed by glyceraldehyde 3-phosphate dehydrogenase (phosphorylating): gapA (MDOR_16820).
7. 3-Phospho-D-glyceroyl phosphate <=> 3-Phospho-D-glycerate. ATP + 3-Phospho-D-glycerate <=> ADP + 3-Phospho-D-glyceroyl phosphate (R01512, EC 2.7.2.3). Catalysed by phosphoglycerate kinase: pgk (MDOR_16830).
8. 3-Phospho-D-glycerate <=> 2-Phospho-D-glycerate. 2-Phospho-D-glycerate <=> 3-Phospho-D-glycerate (R01518, EC 5.4.2.11). Catalysed by 2,3-bisphosphoglycerate-dependent phosphoglycerate mutase: gpmA (MDOR_03400).
9. 2-Phospho-D-glycerate <=> Phosphoenolpyruvate. 2-Phospho-D-glycerate <=> Phosphoenolpyruvate + H2O (R00658, EC 4.2.1.11). Catalysed by enolase 1/2/3: eno (MDOR_29790).
10. Phosphoenolpyruvate => Pyruvate. ATP + Pyruvate <=> ADP + Phosphoenolpyruvate (R00200, EC 2.7.1.40). Catalysed by pyruvate kinase: MDOR_01350, pyk (MDOR_22270).

## Gluconeogenesis, oxaloacetate => fructose-6P (module M00003, complete in this genome)
1. Oxaloacetate => Phosphoenolpyruvate. GTP + Oxaloacetate <=> GDP + Phosphoenolpyruvate + CO2 (R00431, EC 4.1.1.32). Catalysed by phosphoenolpyruvate carboxykinase (GTP): pckG (MDOR_00610). Alternatively: ITP + Oxaloacetate <=> IDP + Phosphoenolpyruvate + CO2 (R00726, EC 4.1.1.32). Catalysed by phosphoenolpyruvate carboxykinase (GTP): pckG.
2. Phosphoenolpyruvate <=> 2-Phospho-D-glycerate. Reaction R00658 (eno), as in step 9 of module M00001.
3. 2-Phospho-D-glycerate <=> 3-Phospho-D-glycerate. Reaction R01518 (gpmA), as in step 8 of module M00001.
4. 3-Phospho-D-glycerate <=> 3-Phospho-D-glyceroyl phosphate. Reaction R01512 (pgk), as in step 7 of module M00001.
5. 3-Phospho-D-glyceroyl phosphate <=> D-Glyceraldehyde 3-phosphate. Reaction R01061 (gapA), as in step 6 of module M00001.
6. D-Glyceraldehyde 3-phosphate <=> Glycerone phosphate. Reaction R01015 (tpiA), as in step 5 of module M00001.
7. Glycerone phosphate + D-Glyceraldehyde 3-phosphate <=> D-Fructose 1,6-bisphosphate. Reaction R01068 (MDOR_20110, fbaA), as in step 4 of module M00001.
8. D-Fructose 1,6-bisphosphate => D-Fructose 6-phosphate. D-Fructose 1,6-bisphosphate + H2O <=> D-Fructose 6-phosphate + Orthophosphate (R00762, EC 3.1.3.11). Catalysed by fructose-1,6-bisphosphatase II: glpX (MDOR_28940).

## Pyruvate oxidation, pyruvate => acetyl-CoA (module M00307, complete in this genome)
1. Pyruvate + Thiamin diphosphate => 2-(alpha-Hydroxyethyl)thiamine diphosphate. Pyruvate + Thiamin diphosphate <=> 2-(alpha-Hydroxyethyl)thiamine diphosphate + CO2 (R00014, EC 1.2.4.1). Catalysed by pyruvate dehydrogenase E1 component subunit beta: MDOR_13670; pyruvate dehydrogenase E1 component: aceE (MDOR_24770).
2. 2-(alpha-Hydroxyethyl)thiamine diphosphate + Enzyme N6-(lipoyl)lysine <=> [Dihydrolipoyllysine-residue acetyltransferase] S-acetyldihydrolipoyllysine + Thiamin diphosphate (R03270, EC 1.2.4.1). Catalysed by pyruvate dehydrogenase E1 component subunit beta: MDOR_13670; pyruvate dehydrogenase E1 component: aceE.
3. [Dihydrolipoyllysine-residue acetyltransferase] S-acetyldihydrolipoyllysine <=> Acetyl-CoA + Enzyme N6-(dihydrolipoyl)lysine. Acetyl-CoA + Enzyme N6-(dihydrolipoyl)lysine <=> CoA + [Dihydrolipoyllysine-residue acetyltransferase] S-acetyldihydrolipoyllysine (R02569, EC 2.3.1.12). Catalysed by pyruvate dehydrogenase E2 component (dihydrolipoyllysine-residue acetyltransferase): MDOR_06960, sucB (MDOR_24240).
* Alternative to steps 1-3: Pyruvate => Acetyl-CoA. Pyruvate + CoA + NAD+ <=> Acetyl-CoA + CO2 + NADH + H+ (R00209, EC 1.2.1.104). Catalysed by pyruvate dehydrogenase E1 component subunit beta: MDOR_13670; pyruvate dehydrogenase E1 component: aceE; dihydrolipoyl dehydrogenase: lpdA (MDOR_03120); pyruvate dehydrogenase E2 component (dihydrolipoyllysine-residue acetyltransferase): MDOR_06960, sucB. Alternatively: 2 Reduced ferredoxin + Acetyl-CoA + CO2 + 2 H+ <=> 2 Oxidized ferredoxin + Pyruvate + CoA (R01196, EC 1.2.7.11). Catalysed by 2-oxoglutarate/2-oxoacid ferredoxin oxidoreductase subunit alpha: MDOR_26260; 2-oxoglutarate/2-oxoacid ferredoxin oxidoreductase subunit beta: orB (MDOR_26250).
4. Enzyme N6-(dihydrolipoyl)lysine <=> Enzyme N6-(lipoyl)lysine. Enzyme N6-(dihydrolipoyl)lysine + NAD+ <=> Enzyme N6-(lipoyl)lysine + NADH + H+ (R07618, EC 1.8.1.4). Catalysed by dihydrolipoyl dehydrogenase: lpdA.

## Further reactions
* alpha-D-Glucose <=> beta-D-Glucose (R01602, EC 5.1.3.3). Catalysed by aldose 1-epimerase: MDOR_01970.
* beta-D-Glucose => beta-D-Glucose 6-phosphate. Polyphosphate + beta-D-Glucose <=> Polyphosphate + beta-D-Glucose 6-phosphate (R02187, EC 2.7.1.63). Catalysed by polyphosphate glucokinase: MDOR_15440.
* alpha-D-Glucose 6-phosphate <=> beta-D-Glucose 6-phosphate (R02739, EC 5.3.1.9). Catalysed by glucose-6-phosphate isomerase: pgi.
* alpha-D-Glucose 6-phosphate <=> beta-D-Fructose 6-phosphate (R02740, EC 5.3.1.9). Catalysed by glucose-6-phosphate isomerase: pgi.
* D-Fructose 6-phosphate <=> D-Fructose 1,6-bisphosphate. Diphosphate + D-Fructose 6-phosphate <=> Orthophosphate + D-Fructose 1,6-bisphosphate (R00764, EC 2.7.1.90). Catalysed by ATP-dependent phosphofructokinase / diphosphate-dependent phosphofructokinase: pfkA.
* Pyruvate <=> Phosphoenolpyruvate. ATP + Pyruvate + H2O <=> AMP + Phosphoenolpyruvate + Orthophosphate (R00199, EC 2.7.9.2). Catalysed by pyruvate, water dikinase: ppsA (MDOR_25050).
* Acetate => Acetyl-CoA. ATP + Acetate + CoA <=> AMP + Diphosphate + Acetyl-CoA (R00235, EC 6.2.1.1). Catalysed by acetyl-CoA synthetase: MDOR_33430.
* Acetaldehyde <=> Acetate. Acetaldehyde + NAD+ + H2O <=> Acetate + NADH + H+ (R00710, EC 1.2.1.3). Catalysed by aldehyde dehydrogenase (NAD+): MDOR_31120, MDOR_39180.
* Ethanol <=> Acetaldehyde. Ethanol + NADP+ <=> Acetaldehyde + NADPH + H+ (R00746, EC 1.1.1.2). Catalysed by alcohol dehydrogenase (NADP+): adhC2 (MDOR_12340).
* Ethanol <=> Acetaldehyde. Ethanol + NAD+ <=> Acetaldehyde + NADH + H+ (R00754, EC 1.1.1.1). Catalysed by alcohol dehydrogenase: MDOR_25280; alcohol dehydrogenase, propanol-preferring: MDOR_06980, MDOR_25110.
* D-Glucose 1-phosphate <=> alpha-D-Glucose 6-phosphate (R00959, EC 5.4.2.2). Catalysed by phosphoglucomutase: pgm (MDOR_11090).

## Modules complete in this genome
* Glycolysis, core module involving three-carbon compounds (M00002)
* Gluconeogenesis, oxaloacetate => fructose-6P (M00003)
* Glycolysis (Embden-Meyerhof pathway), glucose => pyruvate (M00001)
* Pyruvate oxidation, pyruvate => acetyl-CoA (M00307)
